Organism: Heliornis fulica. Proteins placed by automatic annotation (unreviewed entries).

Member: N-acylneuraminate cytidylyltransferase (EC 2.7.7.43). Genes: Cmas (HELFUL_R02587, A0A7L2BA39)
  an N-acylneuraminate + CTP = a CMP-N-acyl-beta-neuraminate + diphosphate [RHEA:11344]

Pathway: N-acetylneuraminate metabolism (amino-sugar metabolism) in Heliornis fulica.
